Organism: Nelumbo nucifera
Source: SacredlotusCyc enzyme list, placed on PMN pathways by enzyme name (computationally predicted pathway/genome database)

Reaction steps:
1. L-aspartate + IMP + GTP => adenylosuccinate + phosphate + GDP + 2 H+ (EC 6.3.4.4)
   enzyme: adenylosuccinate synthetase, encoded by LOC104590291, LOC104597464
2. adenylosuccinate => AMP + fumarate (EC 4.3.2.2)
   enzyme: adenylosuccinate lyase, encoded by LOC104590580
3. ATP + AMP <=> 2 ADP (EC 2.7.4.3)
   enzyme: adenylate kinase, encoded by LOC104586485, LOC104599336, LOC104592937, LOC104594720, LOC104588527, LOC104605854, LOC104606689, LOC104591668, LOC104591677
4. ADP + a reduced thioredoxin => dADP + an oxidized thioredoxin + H2O (EC 1.17.4.1)
5. ATP + dADP => ADP + dATP (EC 2.7.4.6)
   no enzyme is linked to this step in the database

Genes (12): LOC104590291, LOC104597464, LOC104590580, LOC104586485, LOC104599336, LOC104592937, LOC104594720, LOC104588527, LOC104605854, LOC104606689, LOC104591668, LOC104591677

This is the pathway superpathway of adenosine nucleotides de novo biosynthesis I

Identifier: PWY-7229
Pathway class: Purine Nucleotide De Novo Biosynthesis
Sub-pathways: adenosine ribonucleotides de novo biosynthesis
Linked pathways: L-aspartate -> L-aspartate biosynthesis; IMP -> Inosine-5'-phosphate Biosynthesis
Evidence in the reference record: computational

Summary (from the reference record of this pathway):
The first purine nucleotide that is synthesized de novo is IMP (IMP). IMP is converted to adenylo-succinate by the enzyme adenylosuccinate synthetase, and the latter is converted to the first adenosine nucleotide, AMP (AMP), by the action of adenylosuccinate lyase. AMP is phosphorylated to ADP and subsequently to ATP. While the first phosphorylation is catalyzed by the dedicated enzyme adenylate kinase, reactions that convert ADP to ATP are numerous and found in multiple pathways, including fueling pathways such as anaerobic respiration, TCA-aerobic respiration, fermentation, and glycolysis. However, a major source for this conversion is the ATP synthase complex, which is membrane bound and utilizes the proton gradient across membranes to phosphorylate ADP. This is the reaction depicted in this pathway. ADP can also be converted to the deoxy form dADP (dADP) by the enzyme nucleoside diphosphate reductase. Once formed, dADP can be phosphorylated into the DNA building block dATP by the broad substrate range enzyme nucleoside diphosphate kinase. In bacterial systems genetic studies indicate that the majority of de novo purine biosynthetic genes are unlinked but may act as a single unit of regulation controlled by the `purR' repressor protein [PMID 2404765].
